# RNA processing > pre-mRNA splicing > intron-lariat-RNA degrading

Organism: Oropetium thomaeum
Source: MapMan bin assignment (PLAZA 5.0)

RNA processing > pre-mRNA splicing > intron-lariat-RNA degrading > intron-lariat-RNA degrading enzyme (DBR1) (1):
Ot_Chr4_g07412

Identifier: 16.2.8
Parent bin: RNA processing > pre-mRNA splicing
Child terms with annotated genes: RNA processing > pre-mRNA splicing > intron-lariat-RNA degrading > intron-lariat-RNA degrading enzyme (DBR1) (1)
